# Protein homeostasis > ubiquitin-proteasome system > 26S proteasome > 19S regulatory particle > base subcomplex > regulatory component RPT6

Organism: Zea mays
Source: MapMan bin assignment (MapMan store resource 537)

Genes assigned to this bin (2):
- LOC100273032 (26S protease regulatory subunit 8 homolog B)
- LOC100274445 (uncharacterized LOC100274445)

Identifier: 19.2.5.2.1.6
Parent bin: Protein homeostasis > ubiquitin-proteasome system > 26S proteasome > 19S regulatory particle > base subcomplex
